Transport, extracellular in Lactobacillus coryniformis subsp coryniformis KCTC 3167 DSM 20001
Subsystem of EMBL GEMs Lactobacillus coryniformis subsp coryniformis KCTC 3167 DSM 20001, a genome-scale metabolic model of Lactobacillus coryniformis subsp coryniformis KCTC 3167 DSM 20001. It holds 42 reactions and 26 genes.
The model file names no subsystems; reactions are grouped by the subsystem or pathway that their identifiers have in BiGG, VMH, KEGG or MetaCyc, so a group may be only a fragment of its pathway.

reaction | equation | compartment | EC | gene rule | PMID
4 aminobutyrate reversible transport in via proton symport | 4-Aminobutanoate [extracellular space] + H+ [extracellular space] <-> 4-Aminobutanoate [cytosol] + H+ [cytosol] | several | - | WP_010012018.1 | -
Acetaldehyde reversible transport | Acetaldehyde [extracellular space] <-> Acetaldehyde [cytosol] | several | - | none (spontaneous) | -
N-acetylneuraminate proton symport | N-Acetylneuraminate [extracellular space] + H+ [extracellular space] -> N-Acetylneuraminate [cytosol] + H+ [cytosol] | several | - | WP_010010322.1 or WP_010011959.1 | -
L arganine reversible transport via proton symport | L-Arginine [extracellular space] + H+ [extracellular space] -> L-Arginine [cytosol] + H+ [cytosol] | several | - | WP_010009462.1 | -
Butyrate transport via proton symport, reversible | Butyrate (n-C4:0) [extracellular space] + H+ [extracellular space] <-> Butyrate (n-C4:0) [cytosol] + H+ [cytosol] | several | - | - | -
Benzoate transport (diffusion) | Benzoate [extracellular space] <-> Benzoate [cytosol] | several | - | none (spontaneous) | -
Choline transport via proton symport | Choline [extracellular space] + H+ [extracellular space] <-> Choline [cytosol] + H+ [cytosol] | several | - | WP_003679766.1 | -
Citrate reversible transport via symport | Citrate [extracellular space] + H+ [extracellular space] -> Citrate [cytosol] + H+ [cytosol] | several | - | WP_056943325.1 | -
CO2 transporter via diffusion | CO2 [extracellular space] <-> CO2 [cytosol] | several | - | none (spontaneous) | -
Carnitine/butyrobetaine antiporter | Gamma-butyrobetaine [cytosol] + L-Carnitine [extracellular space] -> L-Carnitine [cytosol] + Gamma-butyrobetaine [extracellular space] | several | - | - | -
Cytidine transport in via sodium symport | Cytidine [extracellular space] + Sodium [extracellular space] -> Cytidine [cytosol] + Sodium [cytosol] | several | - | WP_003678915.1 | -
D lactate transport via proton symport | H+ [extracellular space] + D-Lactate [extracellular space] <-> H+ [cytosol] + D-Lactate [cytosol] | several | - | WP_010009366.1 | -
Deoxyribose transport via ABC system | ATP [cytosol] + H2O [cytosol] + Deoxyribose [extracellular space] -> ADP [cytosol] + H+ [cytosol] + Phosphate [cytosol] + Deoxyribose [cytosol] | several | - | - | -
Glyceraldehyde facilitated diffusion | D-Glyceraldehyde [extracellular space] <-> D-Glyceraldehyde [cytosol] | several | - | WP_010011495.1 | -
Glycerol transport via channel | Glycerol [cytosol] <-> Glycerol [extracellular space] | several | - | WP_010011495.1 | -
Glycine reversible transport via proton symport | Glycine [extracellular space] + H+ [extracellular space] <-> Glycine [cytosol] + H+ [cytosol] | several | - | WP_010008944.1 or WP_010009451.1 | -
Guanine reversible transport via proton symport | Guanine [extracellular space] + H+ [extracellular space] -> Guanine [cytosol] + H+ [cytosol] | several | - | WP_010009634.1 | -
H2O transport via diffusion | H2O [extracellular space] <-> H2O [cytosol] | several | - | none (spontaneous) | -
H2St | Hydrogen sulfide [extracellular space] <-> Hydrogen sulfide [cytosol] | several | - | none (spontaneous) | -
Hypoxanthine reversible transport via proton symport | H+ [extracellular space] + Hypoxanthine [extracellular space] -> H+ [cytosol] + Hypoxanthine [cytosol] | several | - | WP_010009634.1 | -
L-idonate transport via proton symport, reversible | H+ [extracellular space] + L-Idonate [extracellular space] <-> H+ [cytosol] + L-Idonate [cytosol] | several | 3.6.3 | WP_010011396.1 | -
Potassium reversible transport  via proton symport | H+ [extracellular space] + Potassium [extracellular space] -> H+ [cytosol] + Potassium [cytosol] | several | - | WP_010010859.1 or WP_010011491.1 | -
L lactate reversible transport via proton symport | H+ [extracellular space] + L-Lactate [extracellular space] <-> H+ [cytosol] + L-Lactate [cytosol] | several | - | WP_010011959.1 | -
L lysine reversible transport via proton symport | H+ [extracellular space] + L-Lysine [extracellular space] -> H+ [cytosol] + L-Lysine [cytosol] | several | - | WP_010010588.1 | -
Melibiose transport in via symport | H+ [extracellular space] + Melibiose [extracellular space] -> H+ [cytosol] + Melibiose [cytosol] | several | - | WP_010009208.1 | -
Sodium proton antiporter  HNA is 11 | Sodium [cytosol] + H+ [extracellular space] -> H+ [cytosol] + Sodium [extracellular space] | several | - | WP_010009430.1 or WP_010011503.1 or WP_010011886.1 | -
Sodium proton antiporter (H:NA is 1.5) | 2 Sodium [cytosol] + 3 H+ [extracellular space] -> 3 H+ [cytosol] + 2 Sodium [extracellular space] | several | - | WP_010010541.1 | -
Ammonia reversible transport | Ammonium [extracellular space] <-> Ammonium [cytosol] | several | - | WP_010011235.1 (can also be spontaneous) | -
NMN permease | NMN [extracellular space] -> NMN [cytosol] | several | - | - | -
NMN transport via NMN glycohydrolase | H2O [cytosol] + NMN [extracellular space] -> H+ [cytosol] + Nicotinamide [cytosol] + Alpha-D-Ribose 5-phosphate [cytosol] | several | 3.2.2.14 | - | -
NO transport (diffusion) | Nitric oxide [extracellular space] <-> Nitric oxide [cytosol] | several | - | - | -
O2 transport  diffusion | O2 [extracellular space] <-> O2 [cytosol] | several | - | none (spontaneous) | -
L proline reversible transport via proton symport | H+ [extracellular space] + L-Proline [extracellular space] <-> H+ [cytosol] + L-Proline [cytosol] | several | - | WP_010011373.1 | -
Putrescine/ornithine antiporter | Ornithine [cytosol] + Putrescine [extracellular space] <-> Putrescine [cytosol] + Ornithine [extracellular space] | several | - | WP_010010889.1 | -
Pyruvate transport in via proton symport | H+ [extracellular space] + Pyruvate [extracellular space] <-> H+ [cytosol] + Pyruvate [cytosol] | several | - | WP_010011959.1 | -
L-serine via sodium symport | Sodium [extracellular space] + L-Serine [extracellular space] -> Sodium [cytosol] + L-Serine [cytosol] | several | - | WP_010010622.1 | -
Spermidine transport out via proton antiport | Spermidine [cytosol] + H+ [extracellular space] -> H+ [cytosol] + Spermidine [extracellular space] | several | - | WP_010010441.1 | -
Thymidine transport in via sodium symport | Sodium [extracellular space] + Thymidine [extracellular space] -> Sodium [cytosol] + Thymidine [cytosol] | several | - | WP_003678915.1 | -
Thiamine transport in via proton symport | H+ [extracellular space] + Thiamin [extracellular space] -> H+ [cytosol] + Thiamin [cytosol] | several | - | - | -
L-threonine  via sodium symport | Sodium [extracellular space] + L-Threonine [extracellular space] -> Sodium [cytosol] + L-Threonine [cytosol] | several | - | WP_010010622.1 | -
Urea transport via facilitate diffusion | Urea [extracellular space] <-> Urea [cytosol] | several | - | WP_010011495.1 | -
Uridine transport in via sodium symport | Sodium [extracellular space] + Uridine [extracellular space] -> Sodium [cytosol] + Uridine [cytosol] | several | - | WP_003678915.1 | -